Ubiquinone biosynthesis in Cystobacter fuscus DSM 2262

Class: Cofactor biosynthesis. Proteins placed by automatic annotation (unreviewed entries).

Member: demethylmenaquinone methyltransferase (EC 2.1.1.163). Genes: menG (D187_007601, S9Q4J9)
  a 2-demethylmenaquinol + S-adenosyl-L-methionine = a menaquinol + S-adenosyl-L-homocysteine + H(+) [RHEA:42640]
